Pathway: HIF-1 signaling pathway - Camelus bactrianus (Bactrian camel)
KEGG pathway cbai04066
Organism: Camelus bactrianus (Bactrian camel) (Eukaryotes > Animals > Mammals > Artiodactyla)
Derived from the reference map by orthology, which does not show that the pathway is active here.
Class: Environmental Information Processing > Signal transduction

Interactions and regulation (reference wiring, genes placed by orthology)
- IL6 activates IL6R.
- IL6R indirectly activates STAT3.
- STAT3 induces expression of HIF1A.
- IFNG activates IFNGR1/IFNGR2.
- IFNGR1/IFNGR2 indirectly activates RELA/NFKB1.
- RELA/NFKB1 induces expression of HIF1A.
- EGF/IGF1 activates INSR group (INSR, EGFR, IGF1R, ERBB2).
- INSR group indirectly activates MAP2K1/MAP2K2 and PIK3CA group (PIK3CA, PIK3CB, PIK3CD, PIK3R1, PIK3R3, PIK3R2).
- MAP2K1/MAP2K2 activates MAPK1/MAPK3.
- MAPK1/MAPK3 activates MKNK1/MKNK2.
- MKNK1/MKNK2 activates EIF4E1B/EIF4E2/EIF4E.
- PIK3CA group activates AKT2/AKT1/AKT3.
- AKT2/AKT1/AKT3 indirectly activates MTOR.
- MTOR activates RPS6KB1/RPS6KB2.
- RPS6KB1/RPS6KB2 activates RPS6/105077284 [RP-S6e].
- Lipopolysaccharide activates TLR4.
- TLR4 indirectly activates RELA/NFKB1.
- The complex of VHL + RBX1 + ELOB + ELOC inhibits HIF1A by ubiquitination.
- Nitric oxide inhibits EGLN2/EGLN1/EGLN3.
- EGLN2/EGLN1/EGLN3 activates HIF1A.
- Oxygen activates EGLN2/EGLN1/EGLN3.
- Fe2+ activates EGLN2/EGLN1/EGLN3.
- The complex of ARNT + CREBBP/EP300 + HIF1A induces expression of TIMP1, LTBR, EPO, TF/105063256 [TF], TFRC, VEGFA, FLT1, EGF, SERPINE1, ANGPT1/ANGPT2/ANGPT4, TEK, EDN1, NOS2, NOS3, HMOX1, NPPA, SLC2A1, PDK1, HK3 group (HK3, HK1, HKDC1, HK2), PFKP/PFKM/PFKL, GAPDH/105083269 [GAPDH], ALDOB/ALDOC/ALDOA, PGK1/PGK2, PFKFB3, LDHB group (LDHB, LDHC, LDHA, LDHAL6B), BCL2, CDKN1A/CDKN1B and ENO1/ENO2/ENO3.
- Ascorbate activates EGLN2/EGLN1/EGLN3.
- 2-Oxoglutarate activates EGLN2/EGLN1/EGLN3.
- CYBB activates Superoxide.
- Superoxide activates PLCG1/PLCG2.
- PLCG1/PLCG2 activates Diacylglycerol and D-myo-Inositol 1,4,5-trisphosphate.
- Diacylglycerol activates PRKCA/PRKCB/PRKCG.
- PRKCA/PRKCB/PRKCG activates MTOR.
- PRKCA/PRKCB/PRKCG inhibits EGLN2/EGLN1/EGLN3.
- Calcium cation activates CAMK2D group (CAMK2D, CAMK2A, CAMK2G, CAMK2B).
- CAMK2D group activates CREBBP/EP300.
- PDK1 inhibits PDHA2/PDHA1/PDHB by phosphorylation.

Genes
- LDHB (105062283): L-lactate dehydrogenase B chain [K00016; EC 1.1.1.27]
- LDHC (105076579): L-lactate dehydrogenase C chain [K00016; EC 1.1.1.27]
- LDHA (105076580): L-lactate dehydrogenase A chain [K00016; EC 1.1.1.27]
- LDHAL6B (105077346): L-lactate dehydrogenase A-like 6B isoform X1 [K00016; EC 1.1.1.27]
- GAPDH (105071103): glyceraldehyde-3-phosphate dehydrogenase [K00134; EC 1.2.1.12]
- 105083269: LOW QUALITY PROTEIN: glyceraldehyde-3-phosphate dehydrogenase-like [K00134; EC 1.2.1.12]
- PDHA2 (105067884): pyruvate dehydrogenase E1 component subunit alpha, somatic form, mitochondrial-like [K00161; EC 1.2.4.1]
- PDHA1 (105068630): pyruvate dehydrogenase E1 component subunit alpha, somatic form, mitochondrial [K00161; EC 1.2.4.1]
- PDHB (105079560): pyruvate dehydrogenase E1 component subunit beta, mitochondrial [K00162; EC 1.2.4.1]
- HMOX1 (105061993): heme oxygenase 1 [K00510; EC 1.14.14.18]
- HK3 (105062047): hexokinase-3 [K00844; EC 2.7.1.1]
- HK1 (105066353): LOW QUALITY PROTEIN: hexokinase-1 [K00844; EC 2.7.1.1]
- HKDC1 (105066355): LOW QUALITY PROTEIN: putative hexokinase HKDC1 [K00844; EC 2.7.1.1]
- HK2 (105067752): hexokinase-2 [K00844; EC 2.7.1.1]
- PFKP (105074478): ATP-dependent 6-phosphofructokinase, platelet type [K00850; EC 2.7.1.11]
- PFKM (105076175): LOW QUALITY PROTEIN: ATP-dependent 6-phosphofructokinase, muscle type [K00850; EC 2.7.1.11]
- PFKL (105078014): ATP-dependent 6-phosphofructokinase, liver type [K00850; EC 2.7.1.11]
- PIK3CA (105063312): LOW QUALITY PROTEIN: phosphatidylinositol 4,5-bisphosphate 3-kinase catalytic subunit alpha isoform [K00922; EC 2.7.1.153]
- PIK3CB (105066839): LOW QUALITY PROTEIN: phosphatidylinositol 4,5-bisphosphate 3-kinase catalytic subunit beta isoform [K00922; EC 2.7.1.153]
- PIK3CD (105071167): LOW QUALITY PROTEIN: phosphatidylinositol 4,5-bisphosphate 3-kinase catalytic subunit delta isoform [K00922; EC 2.7.1.153]
- PGK1 (105065505): phosphoglycerate kinase 1 [K00927; EC 2.7.2.3]
- PGK2 (105083859): phosphoglycerate kinase 2 [K00927; EC 2.7.2.3]
- PFKFB3 (105074329): 6-phosphofructo-2-kinase/fructose-2, 6-bisphosphatase 3 [K01103; EC 2.7.1.105, 3.1.3.46]
- PLCG1 (105071939): 1-phosphatidylinositol 4,5-bisphosphate phosphodiesterase gamma-1 [K01116; EC 3.1.4.11]
- ALDOB (105067406): fructose-bisphosphate aldolase B [K01623; EC 4.1.2.13]
- ALDOC (105071569): fructose-bisphosphate aldolase C [K01623; EC 4.1.2.13]
- ALDOA (105082834): fructose-bisphosphate aldolase A [K01623; EC 4.1.2.13]
- ENO1 (105071003): alpha-enolase [K01689; EC 4.2.1.11]
- ENO2 (105071081): gamma-enolase [K01689; EC 4.2.1.11]
- ENO3 (105072074): beta-enolase isoform X1 [K01689; EC 4.2.1.11]
- BCL2 (105073903): LOW QUALITY PROTEIN: apoptosis regulator Bcl-2 [K02161]
- NFKB1 (105067913): nuclear factor NF-kappa-B p105 subunit isoform X1 [K02580]
- PIK3R1 (105064416): phosphatidylinositol 3-kinase regulatory subunit alpha [K02649]
- PIK3R3 (105065663): phosphatidylinositol 3-kinase regulatory subunit gamma [K02649]
- PIK3R2 (105082679): phosphatidylinositol 3-kinase regulatory subunit beta [K02649]
- PRKCA (105063941): protein kinase C alpha type [K02677; EC 2.7.11.13]
- RPS6 (105061888): 40S ribosomal protein S6 [K02991]
- 105077284: small subunit ribosomal protein S6e [K02991]
- LTBR (105071211): lymphotoxin beta receptor TNFR superfamily member 3 [K03159]
- EIF4E1B (105062090): LOW QUALITY PROTEIN: eukaryotic translation initiation factor 4E type 1B [K03259]
- EIF4E2 (105063584): eukaryotic translation initiation factor 4E type 2 isoform X1 [K03259]
- EIF4E (105067888): eukaryotic translation initiation factor 4E [K03259]
- RBX1 (105073197): E3 ubiquitin-protein ligase RBX1 [K03868; EC 2.3.2.32]
- CUL2 (105078509): cullin-2 [K03870]
- VHL (105067575): von Hippel-Lindau disease tumor suppressor [K03871]
- ELOC (105066169): transcription elongation factor B polypeptide 1 [K03872]
- ELOB (105064833): transcription elongation factor B polypeptide 2 [K03873]
- SERPINE1 (105067242): plasminogen activator inhibitor 1 [K03982]
- EGF (105067960): pro-epidermal growth factor isoform X1 [K04357]
- EGFR (105067674): epidermal growth factor receptor [K04361; EC 2.7.10.1]
- MAP2K1 (105069422): dual specificity mitogen-activated protein kinase kinase 1 [K04368; EC 2.7.12.2]
- MAP2K2 (105078209): dual specificity mitogen-activated protein kinase kinase 2 [K04369; EC 2.7.12.2]
- MAPK1 (105069349): mitogen-activated protein kinase 1 [K04371; EC 2.7.11.24]
- MAPK3 (105082839): mitogen-activated protein kinase 3 [K04371; EC 2.7.11.24]
- MKNK1 (105065770): MAP kinase-interacting serine/threonine-protein kinase 1 isoform X1 [K04372; EC 2.7.11.1]
- MKNK2 (105078155): MAP kinase-interacting serine/threonine-protein kinase 2 [K04372; EC 2.7.11.1]
- AKT2 (105062855): RAC-beta serine/threonine-protein kinase [K04456; EC 2.7.11.1]
- AKT1 (105079975): RAC-alpha serine/threonine-protein kinase [K04456; EC 2.7.11.1]
- AKT3 (105083596): RAC-gamma serine/threonine-protein kinase [K04456; EC 2.7.11.1]
- CREBBP (105064798): CREB-binding protein [K04498; EC 2.3.1.48]
- EP300 (105073084): LOW QUALITY PROTEIN: histone acetyltransferase p300 [K04498; EC 2.3.1.48]
- CAMK2D (105067142): calcium/calmodulin-dependent protein kinase type II subunit delta [K04515; EC 2.7.11.17]
- CAMK2A (105074295): calcium/calmodulin-dependent protein kinase type II subunit alpha isoform X1 [K04515; EC 2.7.11.17]
- CAMK2G (105075360): calcium/calmodulin-dependent protein kinase type II subunit gamma [K04515; EC 2.7.11.17]
- CAMK2B (105080692): calcium/calmodulin-dependent protein kinase type II subunit beta [K04515; EC 2.7.11.17]
- INSR (105078270): insulin receptor isoform X1 [K04527; EC 2.7.10.1]
- IFNG (105081344): interferon gamma [K04687]
- RPS6KB1 (105065845): ribosomal protein S6 kinase beta-1 isoform X1 [K04688; EC 2.7.11.1]
- RPS6KB2 (105070333): ribosomal protein S6 kinase beta-2 isoform X1 [K04688; EC 2.7.11.1]
- STAT3 (105080116): signal transducer and activator of transcription 3 [K04692]
- RELA (105070689): transcription factor p65 [K04735]
- IL6R (105068250): interleukin-6 receptor subunit alpha [K05055]
- ERBB2 (105073259): LOW QUALITY PROTEIN: receptor tyrosine-protein kinase erbB-2 [K05083; EC 2.7.10.1]
- IGF1R (105075161): insulin-like growth factor 1 receptor [K05087; EC 2.7.10.1]
- FLT1 (105066317): LOW QUALITY PROTEIN: vascular endothelial growth factor receptor 1 [K05096; EC 2.7.10.1]
- TEK (105071266): angiopoietin-1 receptor [K05121; EC 2.7.10.1]
- IFNGR1 (105077267): interferon gamma receptor 1 isoform X1 [K05132]
- IFNGR2 (105070232): interferon gamma receptor 2 [K05133]
- IL6 (105079801): interleukin-6 [K05405]
- EPO (105067758): erythropoietin [K05437]
- VEGFA (105083818): vascular endothelial growth factor A [K05448]
- IGF1 (105075052): insulin-like growth factor I isoform X1 [K05459]
- ANGPT1 (105069653): angiopoietin-1 isoform X1 [K05465]
- ANGPT2 (105067716): angiopoietin-2 [K05466]
- ANGPT4 (105073643): LOW QUALITY PROTEIN: angiopoietin-4 [K05467]
- PLCG2 (105078942): 1-phosphatidylinositol 4,5-bisphosphate phosphodiesterase gamma-2 isoform X1 [K05859; EC 3.1.4.11]
- TFRC (105072396): transferrin receptor protein 1 [K06503]
- CDKN1B (105062235): cyclin-dependent kinase inhibitor 1B [K06624]
- CDKN1A (105064166): cyclin-dependent kinase inhibitor 1 [K06625]
- MTOR (105070974): serine/threonine-protein kinase mTOR [K07203; EC 2.7.11.1]
- SLC2A1 (105072730): solute carrier family 2, facilitated glucose transporter member 1 [K07299]
- HIF1A (105074647): hypoxia-inducible factor 1-alpha [K08268]
- EPAS1 (105079022): endothelial PAS domain-containing protein 1 [K09095]
- ARNT (105071739): aryl hydrocarbon receptor nuclear translocator isoform X1 [K09097]
- EGLN2 (105062870): LOW QUALITY PROTEIN: egl nine homolog 2 [K09592; EC 1.14.11.29]
- EGLN1 (105075082): egl nine homolog 1 [K09592; EC 1.14.11.29]
- EGLN3 (105075242): egl nine homolog 3 [K09592; EC 1.14.11.29]
- TLR4 (105070721): LOW QUALITY PROTEIN: toll-like receptor 4 [K10160]
- PDK1 (105073437): pyruvate dehydrogenase (acetyl-transferring) kinase isozyme 1, mitochondrial isoform X1 [K12077; EC 2.7.11.2]
- NPPA (105070962): natriuretic peptides A [K12334]
- NOS2 (105071584): nitric oxide synthase, inducible isoform X1 [K13241; EC 1.14.13.39]
- NOS3 (105067010): nitric oxide synthase, endothelial [K13242; EC 1.14.13.39]
- TF (105063255): transferrin [K14736]
- 105063256: transferrin [K14736]
- EDN1 (105061614): endothelin-1 [K16366]
- TIMP1 (105079373): metalloproteinase inhibitor 1 [K16451]
- PRKCB (105073669): LOW QUALITY PROTEIN: protein kinase C beta type [K19662; EC 2.7.11.13]
- PRKCG (105074322): protein kinase C gamma type [K19663; EC 2.7.11.13]
- CYBB (105072514): cytochrome b-245 heavy chain [K21421; EC 1.-.-.-]
